Sporosarcina_sp__MAG_01__testmultiplegenomes_RAST_fbamodel_SEED_model (TheMEMOLab/SalmonMicrobialGenomeAtlas_SMGA): beta-Alanine metabolism
Organism: Sporosarcina sp.
3 reactions and 7 genes.
The model file names no subsystems; reactions are grouped by the subsystem or pathway that their identifiers have in BiGG, VMH, KEGG or MetaCyc, so a group may be only a fragment of its pathway.

1. L aspartate 1 carboxy lyase beta alanine forming, EC 4.1.1.11, 4.1.1.15
   L-Aspartate + H+ → CO2 + beta-Alanine  (cytosol_0)
   Genes: Sporosarcina_sp._MAG_01__testmultiplegenomes.RAST.CDS.1813

2. 3 aminopropanal NAD plus oxidoreductase, EC 1.2.1.-, 1.2.1.19, 1.2.1.3
   NADH + 2 H+ + beta-Alanine ⇌ H2O + NAD + 3-Aminopropanal  (cytosol_0)
   Genes: Sporosarcina_sp._MAG_01__testmultiplegenomes.RAST.CDS.590 or Sporosarcina_sp._MAG_01__testmultiplegenomes.RAST.CDS.2263 or Sporosarcina_sp._MAG_01__testmultiplegenomes.RAST.CDS.2518 or Sporosarcina_sp._MAG_01__testmultiplegenomes.RAST.CDS.2190 or Sporosarcina_sp._MAG_01__testmultiplegenomes.RAST.CDS.2427

3. Pantoate beta alanine ligase AMP forming, EC 6.3.2.1
   ATP + beta-Alanine + Pantoate → PPi + AMP + 2 H+ + PAN  (cytosol_0)
   Genes: Sporosarcina_sp._MAG_01__testmultiplegenomes.RAST.CDS.1812